A KEGG organism pathway
Organism: Frischella perrara (Prokaryotes > Bacteria > other Gammaproteobacteria > Frischella)
The steps and any description are KEGG's general ones. This genome's genes are matched to them by orthology.

[Reaction sequence 1 (genes listed for only part of it)]
1) UDP-N-acetyl-alpha-D-glucosamine => UDP-3-O-(3-hydroxytetradecanoyl)-N-acetylglucosamine. (3R)-3-Hydroxytetradecanoyl-[acyl-carrier protein] + UDP-N-acetyl-alpha-D-glucosamine <=> Acyl-carrier protein + UDP-3-O-(3-hydroxytetradecanoyl)-N-acetylglucosamine (R04567, EC 2.3.1.129). Catalysed by UDP-N-acetylglucosamine acyltransferase: FPB0191_00068.
2) UDP-3-O-(3-hydroxytetradecanoyl)-N-acetylglucosamine => UDP-3-O-(3-hydroxytetradecanoyl)-D-glucosamine. UDP-3-O-(3-hydroxytetradecanoyl)-N-acetylglucosamine + H2O <=> UDP-3-O-(3-hydroxytetradecanoyl)-D-glucosamine + Acetate (R04587, EC 3.5.1.108). Catalysed by UDP-3-O-[3-hydroxymyristoyl] N-acetylglucosamine deacetylase: FPB0191_01705.
3) UDP-3-O-(3-hydroxytetradecanoyl)-D-glucosamine => UDP-2,3-bis(3-hydroxytetradecanoyl)glucosamine. UDP-3-O-(3-hydroxytetradecanoyl)-D-glucosamine + (3R)-3-Hydroxytetradecanoyl-[acyl-carrier protein] <=> UDP-2,3-bis(3-hydroxytetradecanoyl)glucosamine + Acyl-carrier protein (R04550, EC 2.3.1.191). Catalysed by UDP-3-O-[3-hydroxymyristoyl] glucosamine N-acyltransferase: FPB0191_02012.
4) UDP-2,3-bis(3-hydroxytetradecanoyl)glucosamine => Lipid X. UDP-2,3-bis(3-hydroxytetradecanoyl)glucosamine + H2O <=> UMP + Lipid X (R04549, EC 3.6.1.54). Catalysed by UDP-2,3-diacylglucosamine hydrolase: FPB0191_00733.
5) UDP-2,3-bis(3-hydroxytetradecanoyl)glucosamine + Lipid X => Lipid A disaccharide. UDP-2,3-bis(3-hydroxytetradecanoyl)glucosamine + Lipid X <=> UDP + Lipid A disaccharide (R04606, EC 2.4.1.182). Catalysed by lipid-A-disaccharide synthase: FPB0191_00067.
6) Lipid A disaccharide => 2,3,2'3'-Tetrakis(3-hydroxytetradecanoyl)-D-glucosaminyl-1,6-beta-D-glucosamine 1,4'-bisphosphate. ATP + Lipid A disaccharide <=> ADP + 2,3,2'3'-Tetrakis(3-hydroxytetradecanoyl)-D-glucosaminyl-1,6-beta-D-glucosamine 1,4'-bisphosphate (R04657, EC 2.7.1.130). Catalysed by tetraacyldisaccharide 4'-kinase: FPB0191_00781.
7) 2,3,2'3'-Tetrakis(3-hydroxytetradecanoyl)-D-glucosaminyl-1,6-beta-D-glucosamine 1,4'-bisphosphate => 3-Deoxy-D-manno-octulosonyl-lipid IV(A). 2,3,2'3'-Tetrakis(3-hydroxytetradecanoyl)-D-glucosaminyl-1,6-beta-D-glucosamine 1,4'-bisphosphate + CMP-3-deoxy-D-manno-octulosonate <=> 3-Deoxy-D-manno-octulosonyl-lipid IV(A) + CMP (R04658, EC 2.4.99.12). Catalysed by 3-deoxy-D-manno-octulosonic-acid transferase: FPB0191_01881.
8) 3-Deoxy-D-manno-octulosonyl-lipid IV(A) => KDO2-lipid IVA. 3-Deoxy-D-manno-octulosonyl-lipid IV(A) + CMP-3-deoxy-D-manno-octulosonate <=> KDO2-lipid IVA + CMP (R05074, EC 2.4.99.13). Catalysed by 3-deoxy-D-manno-octulosonic-acid transferase: FPB0191_01881.
9) KDO2-lipid IVA => Lauroyl-KDO2-lipid IV(A). Dodecanoyl-[acyl-carrier protein] + KDO2-lipid IVA <=> Lauroyl-KDO2-lipid IV(A) + Acyl-carrier protein (R05146, EC 2.3.1.241). Catalysed by Kdo2-lipid IVA lauroyltransferase/acyltransferase: FPB0191_00325.
10) Lauroyl-KDO2-lipid IV(A) => KDO2-lipid A. Reaction R05075. No gene is listed for this step.

[Further reactions]
Lipid IIA => Lipid IIB. Palmitoylphosphatidylcholine + Lipid IIA <=> 2-Acyl-sn-glycero-3-phosphocholine + Lipid IIB (R12206, EC 2.3.1.251). Catalysed by lipid IVA palmitoyltransferase: FPB0191_00507.
2,3,2'3'-Tetrakis(3-hydroxytetradecanoyl)-D-glucosaminyl-1,6-beta-D-glucosamine 1,4'-bisphosphate => Lipid IVB. Palmitoylphosphatidylcholine + 2,3,2'3'-Tetrakis(3-hydroxytetradecanoyl)-D-glucosaminyl-1,6-beta-D-glucosamine 1,4'-bisphosphate <=> 2-Acyl-sn-glycero-3-phosphocholine + Lipid IVB (R12187, EC 2.3.1.251). Catalysed by lipid IVA palmitoyltransferase: FPB0191_00507.
Deacyl-lipid IVA => Deacyl-lipid IVB. Palmitoylphosphatidylcholine + Deacyl-lipid IVA <=> 2-Acyl-sn-glycero-3-phosphocholine + Deacyl-lipid IVB (R12200, EC 2.3.1.251). Catalysed by lipid IVA palmitoyltransferase: FPB0191_00507.
KDO2-lipid A => C16-KDO2-lipid A. Palmitoylphosphatidylcholine + KDO2-lipid A <=> 2-Acyl-sn-glycero-3-phosphocholine + C16-KDO2-lipid A (R12211, EC 2.3.1.251). Catalysed by lipid IVA palmitoyltransferase: FPB0191_00507.
D-Arabinose 5-phosphate => 3-Deoxy-D-manno-octulosonate 8-phosphate. 3-Deoxy-D-manno-octulosonate 8-phosphate + Orthophosphate <=> Phosphoenolpyruvate + D-Arabinose 5-phosphate + H2O (R03254, EC 2.5.1.55). Catalysed by 2-dehydro-3-deoxyphosphooctonate aldolase (KDO 8-P synthase): FPB0191_01091.
3-Deoxy-D-manno-octulosonate => CMP-3-deoxy-D-manno-octulosonate. CTP + 3-Deoxy-D-manno-octulosonate <=> Diphosphate + CMP-3-deoxy-D-manno-octulosonate (R03351, EC 2.7.7.38). Catalysed by 3-deoxy-manno-octulosonate cytidylyltransferase (CMP-KDO synthetase): FPB0191_00783.
Sedoheptulose 7-phosphate <=> D-glycero-beta-D-manno-Heptose 7-phosphate (R05645, EC 5.3.1.28). Catalysed by D-sedoheptulose 7-phosphate isomerase: FPB0191_01865.
D-glycero-beta-D-manno-Heptose 7-phosphate => D-glycero-beta-D-manno-Heptose 1,7-bisphosphate. ATP + D-glycero-beta-D-manno-Heptose 7-phosphate <=> ADP + D-glycero-beta-D-manno-Heptose 1,7-bisphosphate (R05646, EC 2.7.1.167). Catalysed by D-beta-D-heptose 7-phosphate kinase / D-beta-D-heptose 1-phosphate adenosyltransferase: FPB0191_01580.
D-glycero-beta-D-manno-Heptose 1,7-bisphosphate => D-glycero-beta-D-manno-Heptose 1-phosphate. D-glycero-beta-D-manno-Heptose 1,7-bisphosphate + H2O <=> D-glycero-beta-D-manno-Heptose 1-phosphate + Orthophosphate (R05647, EC 3.1.3.82). Catalysed by D-glycero-D-manno-heptose 1,7-bisphosphate phosphatase: FPB0191_00117.
D-glycero-beta-D-manno-Heptose 1-phosphate => ADP-D-glycero-beta-D-manno-heptose. ATP + D-glycero-beta-D-manno-Heptose 1-phosphate <=> Diphosphate + ADP-D-glycero-beta-D-manno-heptose (R05644, EC 2.7.7.70). Catalysed by D-beta-D-heptose 7-phosphate kinase / D-beta-D-heptose 1-phosphate adenosyltransferase: FPB0191_01580.
ADP-D-glycero-beta-D-manno-heptose <=> ADP-L-glycero-beta-D-manno-heptose (R05176, EC 5.1.3.20). Catalysed by ADP-L-glycero-D-manno-heptose 6-epimerase: FPB0191_00403.
Sedoheptulose 7-phosphate <=> D-glycero-alpha-D-manno-Heptose 7-phosphate (R09769, EC 5.3.1.28). Catalysed by D-sedoheptulose 7-phosphate isomerase: FPB0191_01865.
D-glycero-alpha-D-manno-Heptose 1,7-bisphosphate => D-glycero-alpha-D-manno-Heptose 1-phosphate. D-glycero-alpha-D-manno-Heptose 1,7-bisphosphate + H2O <=> D-glycero-alpha-D-manno-Heptose 1-phosphate + Orthophosphate (R09771, EC 3.1.3.83). Catalysed by D-glycero-D-manno-heptose 1,7-bisphosphate phosphatase: FPB0191_00117.
Octadecanoyl-[acyl-carrier protein] + H. pylori KDO2-lipid IVA <=> Stearoyl-KDO2-lipid IVA + Acyl-carrier protein (R12193, EC 2.3.1.-). Catalysed by Kdo2-lipid IVA lauroyltransferase/acyltransferase: FPB0191_00325.
3-Deoxy-D-manno-octulosonyl-lipid IV(A) + CMP-3-deoxy-D-manno-octulosonate <=> Di[3-deoxy-D-manno-octulosonyl]-lipid IV(A) + CMP (R06285, EC 2.4.99.13). Catalysed by 3-deoxy-D-manno-octulosonic-acid transferase: FPB0191_01881.

[Other genes on the map]
FPB0191_00405: lipopolysaccharide heptosyltransferase I [K02841; EC 2.4.99.23]
FPB0191_00404: lipopolysaccharide heptosyltransferase II [K02843; EC 2.4.99.24]
FPB0191_00888: Lipopolysaccharide kinase (Kdo/WaaP) family [K02848; EC 2.7.1.235]
FPB0191_01242: putative membrane-associated, metal-dependent hydrolase [K19353; EC 2.7.8.-]
FPB0191_00890: Mn2+-dependent serine/threonine protein kinase [K02850; EC 2.7.1.-]
FPB0191_00892: Lipopolysaccharide core biosynthesis protein (WaaY) [K02850; EC 2.7.1.-]
FPB0191_00889: Glycosyltransferase [K02844; EC 2.4.1.-]
FPB0191_00887: Lipopolysaccharide biosynthesis protein, LPS:glycosyltransferase [K03275; EC 2.4.1.-]

The pathway described above: Lipopolysaccharide biosynthesis - Frischella perrara
KEGG pathway fpp00540
Class: Metabolism > Glycan biosynthesis and metabolism
